Proline degradation in Roseitalea porphyridii MA7-20

Genome GCF_004331955.1 (Alphaproteobacteria); 2 of 2 orthologous groups present.

- AdhE, Succinate-semialdehyde dehydrogenase (COG1012; EC 1.2.1.16): E0E05_RS02695 (WP_131615314.1, 495 aa), E0E05_RS03145 (WP_131615397.1, 476 aa), E0E05_RS03955 (WP_131615539.1, 453 aa), E0E05_RS04305 (WP_131615599.1, 500 aa), E0E05_RS06140 (WP_131615918.1, 787 aa), E0E05_RS09965 (WP_131616572.1, 480 aa), E0E05_RS11010 (WP_131616753.1, 493 aa), E0E05_RS11090 (WP_131616767.1, 690 aa), E0E05_RS11635 (WP_131616867.1, 500 aa), E0E05_RS14175 (WP_131617305.1, 496 aa), E0E05_RS15195 (WP_131617478.1, 472 aa), E0E05_RS15840 (WP_280176658.1, 503 aa), E0E05_RS16020 (WP_131617605.1, 485 aa)
- PutA, Proline dehydrogenase (COG0506; EC 1.5.5.2): E0E05_RS11950 (WP_244597708.1, 1173 aa), E0E05_RS15380 (WP_131617509.1, 318 aa)
